L-proline degradation into L-glutamate in Endocarpon pusillum Z07020

Class: Amino-acid degradation. Proteins placed by automatic annotation (unreviewed entries).

Sub-pathway: L-glutamate from L-proline
Step 2 of 2: L-glutamate gamma-semialdehyde dehydrogenase (EC 1.2.1.88). Genes: EPUS_02486 (U1HK67)
  L-glutamate 5-semialdehyde + NAD(+) + H2O = L-glutamate + NADH + 2 H(+) [RHEA:30235]
